Pathway: Alanine, aspartate and glutamate metabolism - Indicator indicator (greater honeyguide)
KEGG pathway iin00250
Organism: Indicator indicator (greater honeyguide) (Eukaryotes > Animals > Birds > other Telluraves)
Genes are placed on KEGG's reference pathway by orthology. The organism may not use every step.
Only part of this genome's gene assignments is listed here.
Class: Metabolism > Amino acid metabolism

GABA (gamma-Aminobutyrate) shunt (module M00027, partly present)
1) L-Glutamate => 4-Aminobutanoate. L-Glutamate <=> 4-Aminobutanoate + CO2 (R00261, EC 4.1.1.15). Catalysed by glutamate decarboxylase: GAD1 (128967365), GAD2 (128973584).
2) 4-Aminobutanoate <=> Succinate semialdehyde. Reaction R01648 or R10178.
3) Succinate semialdehyde => Succinate. Succinate semialdehyde + NAD+ + H2O <=> Succinate + NADH + H+ (R00713, EC 1.2.1.24). Catalysed by succinate-semialdehyde dehydrogenase: ALDH5A1 (128967574).

Further reactions
  L-Glutamate <=> Ammonia + 2-Oxoglutarate. L-Glutamate + NAD+ + H2O <=> 2-Oxoglutarate + Ammonia + NADH + H+ (R00243, EC 1.4.1.3). Catalysed by glutamate dehydrogenase (NAD(P)+): GLUD1 (128968329), 128972788.
  L-Glutamate <=> Ammonia + 2-Oxoglutarate. L-Glutamate + NADP+ + H2O <=> 2-Oxoglutarate + Ammonia + NADPH + H+ (R00248, EC 1.4.1.3). Catalysed by glutamate dehydrogenase (NAD(P)+): GLUD1, 128972788.
  L-Glutamate => L-Glutamine. ATP + L-Glutamate + Ammonia <=> ADP + Orthophosphate + L-Glutamine (R00253, EC 6.3.1.2). Catalysed by glutamine synthetase: GLUL (128969206), 128976275.
  L-Glutamine => Ammonia + L-Glutamate. L-Glutamine + H2O <=> L-Glutamate + Ammonia (R00256, EC 3.5.1.2, 6.3.5.5). Catalysed by glutaminase: GLS (128967353); carbamoyl-phosphate synthase / aspartate carbamoyltransferase / dihydroorotase: CAD (128969117).
  L-Glutamine => Carbamoyl phosphate. 2 ATP + L-Glutamine + HCO3- + H2O <=> 2 ADP + Orthophosphate + L-Glutamate + Carbamoyl phosphate (R00575, EC 6.3.5.5). Catalysed by carbamoyl-phosphate synthase / aspartate carbamoyltransferase / dihydroorotase: CAD.
  2-Oxoglutaramate => 2-Oxoglutarate. 2-Oxoglutaramate + H2O <=> 2-Oxoglutarate + Ammonia (R00269, EC 3.5.1.3). Catalysed by omega-amidase: NIT2 (128980220).
  L-Glutamine => D-Glucosamine 6-phosphate. L-Glutamine + D-Fructose 6-phosphate <=> L-Glutamate + D-Glucosamine 6-phosphate (R00768, EC 2.6.1.16). Catalysed by glutamine---fructose-6-phosphate transaminase (isomerizing): GFPT2 (128972946), GFPT1 (128978691).
  L-Glutamine => 5-Phosphoribosylamine. 5-Phosphoribosylamine + Diphosphate + L-Glutamate <=> L-Glutamine + 5-Phospho-alpha-D-ribose 1-diphosphate + H2O (R01072, EC 2.4.2.14). Catalysed by amidophosphoribosyltransferase: PPAT (128968428).
  L-Alanine => Pyruvate. L-Alanine + Glyoxylate <=> Pyruvate + Glycine (R00369, EC 2.6.1.44). Catalysed by alanine-glyoxylate transaminase / (R)-3-amino-2-methylpropionate-pyruvate transaminase: AGXT2 (128979534); alanine-glyoxylate transaminase / serine-glyoxylate transaminase / serine-pyruvate transaminase: AGXT (128970714).
  2-Oxosuccinamate => Oxaloacetate. 2-Oxosuccinamate + H2O <=> Oxaloacetate + Ammonia (R00348, EC 3.5.1.3). Catalysed by omega-amidase: NIT2.
  L-Aspartate <=> Oxaloacetate. L-Aspartate + 2-Oxoglutarate <=> Oxaloacetate + L-Glutamate (R00355, EC 2.6.1.1). Catalysed by aspartate aminotransferase, mitochondrial: GOT2 (128973301).
  D-Aspartate => Oxaloacetate. D-Aspartate + H2O + Oxygen <=> Oxaloacetate + Ammonia + Hydrogen peroxide (R00359, EC 1.4.3.1). Catalysed by D-aspartate oxidase: DDO (128976034).
  L-Asparagine => L-Aspartate. L-Asparagine + H2O <=> L-Aspartate + Ammonia (R00485, EC 3.5.1.1). Catalysed by L-asparaginase / beta-aspartyl-peptidase: ASRGL1 (128975738).
  L-Aspartate => N-Acetyl-L-aspartate. Acetyl-CoA + L-Aspartate <=> CoA + N-Acetyl-L-aspartate (R00487, EC 2.3.1.17). Catalysed by aspartate N-acetyltransferase: ASPNAT (128974885).
  L-Aspartate <=> L-Asparagine. ATP + L-Aspartate + L-Glutamine + H2O <=> AMP + Diphosphate + L-Asparagine + L-Glutamate (R00578, EC 6.3.5.4). Catalysed by asparagine synthase (glutamine-hydrolysing): ASNS (128970030).
  L-Aspartate => N6-(1,2-Dicarboxyethyl)-AMP. GTP + IMP + L-Aspartate <=> GDP + Orthophosphate + N6-(1,2-Dicarboxyethyl)-AMP (R01135, EC 6.3.4.4). Catalysed by adenylosuccinate synthase: ADSS2 (128975534), ADSS1 (128981346).
  N6-(1,2-Dicarboxyethyl)-AMP => Fumarate. N6-(1,2-Dicarboxyethyl)-AMP <=> Fumarate + AMP (R01083, EC 4.3.2.2). Catalysed by adenylosuccinate lyase: ADSL (128971533).
  L-Aspartate => N-Carbamoyl-L-aspartate. Carbamoyl phosphate + L-Aspartate <=> Orthophosphate + N-Carbamoyl-L-aspartate (R01397, EC 2.1.3.2). Catalysed by carbamoyl-phosphate synthase / aspartate carbamoyltransferase / dihydroorotase: CAD.
  L-Aspartate => N-(L-Arginino)succinate. ATP + L-Citrulline + L-Aspartate <=> AMP + Diphosphate + N-(L-Arginino)succinate (R01954, EC 6.3.4.5). Catalysed by argininosuccinate synthase: ASS1 (128976262).
  N-Acetylaspartylglutamate => N-Acetyl-L-aspartate. N-Acetylaspartylglutamate + H2O <=> N-Acetyl-L-aspartate + L-Glutamate (R10687, EC 3.4.17.21). Catalysed by glutamate carboxypeptidase II (folate hydrolase 1): 128981352.
  N-Acetylaspartylglutamylglutamate => N-Acetylaspartylglutamate. N-Acetylaspartylglutamylglutamate + H2O <=> N-Acetylaspartylglutamate + L-Glutamate (R10688, EC 3.4.17.21). Catalysed by glutamate carboxypeptidase II (folate hydrolase 1): 128981352.
